Galactose metabolism - Citrifermentans bremense
KEGG pathway gbn00052
Organism: Citrifermentans bremense (Prokaryotes > Bacteria > Thermodesulfobacteriota > Citrifermentans)
The steps and any description are KEGG's general ones. This genome's genes are matched to them by orthology.
Class: Metabolism > Carbohydrate metabolism

## Reactions
- UDP-alpha-D-galactose <=> UDP-glucose. UDP-glucose <=> UDP-alpha-D-galactose (R00291, EC 5.1.3.2). Catalysed by UDP-glucose 4-epimerase: galE (GEOBRER4_09940).
- D-Tagatose 6-phosphate <=> D-Tagatose 1,6-bisphosphate. D-Tagatose 6-phosphate + ATP <=> D-Tagatose 1,6-bisphosphate + ADP (R03236, EC 2.7.1.11). Catalysed by 6-phosphofructokinase 1: pfkA (GEOBRER4_22950); ATP-dependent phosphofructokinase / diphosphate-dependent phosphofructokinase: pfk-1 (GEOBRER4_11870), pfk-2 (GEOBRER4_14020).
- D-Tagatose 6-phosphate <=> D-Tagatose 1,6-bisphosphate. CTP + D-Tagatose 6-phosphate <=> CDP + D-Tagatose 1,6-bisphosphate (R03237, EC 2.7.1.11). Catalysed by 6-phosphofructokinase 1: pfkA.
- D-Tagatose 6-phosphate <=> D-Tagatose 1,6-bisphosphate. UTP + D-Tagatose 6-phosphate <=> UDP + D-Tagatose 1,6-bisphosphate (R03238, EC 2.7.1.11). Catalysed by 6-phosphofructokinase 1: pfkA.
- D-Tagatose 6-phosphate <=> D-Tagatose 1,6-bisphosphate. ITP + D-Tagatose 6-phosphate <=> IDP + D-Tagatose 1,6-bisphosphate (R03239, EC 2.7.1.11). Catalysed by 6-phosphofructokinase 1: pfkA.
- alpha-D-Glucose <=> alpha-D-Glucose 6-phosphate. ATP + alpha-D-Glucose <=> ADP + alpha-D-Glucose 6-phosphate (R01786, EC 2.7.1.2). Catalysed by glucokinase: glk (GEOBRER4_18200); glucokinase: GEOBRER4_28010.
- D-Glucose 1-phosphate <=> UDP-glucose. UTP + D-Glucose 1-phosphate <=> Diphosphate + UDP-glucose (R00289, EC 2.7.7.9). Catalysed by UTP--glucose-1-phosphate uridylyltransferase: galU (GEOBRER4_26470).
